trehalose biosynthesis I

Organism: Rosa multiflora
Source: RmultifloraCyc enzyme list, placed on PMN pathways by enzyme name (computationally predicted pathway/genome database)

Identifier: TRESYN-PWY
Synonyms: trehalose biosynthesis
Pathway class: Trehalose Biosynthesis
Linked pathways: α,α-trehalose -> trehalose degradation II (cytosolic)
Evidence in the reference record: experimental

Summary (from the reference record of this pathway):
General Information: α,α-trehalose is a disaccharide widespread among microorganisms and invertebrates [PMID 4377836], where it plays a role in stress protection, particularly with regard to desiccation, freezing, and heat stress [PMID 2256682, 9302019]. Until recently, it was thought that plants did not produce trehalose. However, using GC-MS and NMR analysis, trehalose was shown to be produced in Arabidopsis [PMID 11520870]. In fact, an Arabidopsis mutant with a T-DNA insertion disrupting AtTPS1 is embryo lethal, indicating that trehalose synthesis plays an essential role in plants [PMID 11851922]. The biosynthesis pathway is the same for all species and comprises two steps: the formation of α,α-trehalose 6-phosphate from glucose and glucose 6-phosphate by a trehalose-6-phosphate synthase (TPS) and the conversion of this compound into trehalose by a trehalose-phosphatase (TPP). In Arabidopsis, a large number of genes were shown to be structurally related to both TPSs and TPPs [PMID 11701378], however, only a handful have been shown so far to possess those activities [PMID 11520870].

Reactions in order:
1. UDP-α-D-glucose + D-glucopyranose 6-phosphate => α,α-trehalose 6-phosphate + UDP + H+ (EC 2.4.1.15; TREHALOSE6PSYN-RXN)
   enzyme: trehalose-6-phosphate synthase, encoded by RMU_SC0014898.1_G000007, RMU_SC0017069.1_G000008, RMU_SC0000399.1_G000028, RMU_SC0001889.1_G000039, RMU_SC0002699.1_G000030, RMU_CO8103674.1_G000001, RMU_SC0003577.1_G000012, RMU_SC0003629.1_G000054, RMU_SC0003748.1_G000024, RMU_SC0004373.1_G000021, RMU_SC0004503.1_G000003, RMU_SSC0000204.1_G000032, RMU_SC0012638.1_G000011, RMU_SSC0000357.1_G000005, RMU_CO8448227.1_G000001
2. α,α-trehalose 6-phosphate + H2O => α,α-trehalose + phosphate (EC 3.1.3.12; TREHALOSEPHOSPHA-RXN)
   enzyme: trehalose-6-phosphate phosphatase, encoded by RMU_SC0000266.1_G000006, RMU_SC0017069.1_G000008, RMU_SC0000784.1_G000004, RMU_SC0001232.1_G000023, RMU_SC0032348.1_G000001, RMU_SC0002169.1_G000050, RMU_CO8088062.1_G000001, RMU_SC0003379.1_G000024, RMU_SC0003629.1_G000054, RMU_SC0004503.1_G000003, RMU_SSC0000007.1_G000005, RMU_SSC0000204.1_G000032, RMU_SC0012638.1_G000011, RMU_CO8404293.1_G000001, RMU_SC0012743.1_G000008, RMU_SSC0000357.1_G000005

Genes (25): RMU_SC0014898.1_G000007, RMU_SC0017069.1_G000008, RMU_SC0000399.1_G000028, RMU_SC0001889.1_G000039, RMU_SC0002699.1_G000030, RMU_CO8103674.1_G000001, RMU_SC0003577.1_G000012, RMU_SC0003629.1_G000054, RMU_SC0003748.1_G000024, RMU_SC0004373.1_G000021, RMU_SC0004503.1_G000003, RMU_SSC0000204.1_G000032, RMU_SC0012638.1_G000011, RMU_SSC0000357.1_G000005, RMU_CO8448227.1_G000001, RMU_SC0000266.1_G000006, RMU_SC0000784.1_G000004, RMU_SC0001232.1_G000023, RMU_SC0032348.1_G000001, RMU_SC0002169.1_G000050, RMU_CO8088062.1_G000001, RMU_SC0003379.1_G000024, RMU_SSC0000007.1_G000005, RMU_CO8404293.1_G000001, RMU_SC0012743.1_G000008
